Phosphatidylethanolamine biosynthesis in Sphingomonas endophytica

Class: Phospholipid metabolism. Proteins placed by automatic annotation (unreviewed entries).

Sub-pathway: phosphatidylethanolamine from CDP-diacylglycerol
Step 2 of 2: phosphatidylserine decarboxylase (EC 4.1.1.65). Genes: psd (NS334_00655, A0A147IAC4)
  a 1,2-diacyl-sn-glycero-3-phospho-L-serine + H(+) = a 1,2-diacyl-sn-glycero-3-phosphoethanolamine + CO2 [RHEA:20828]

Not placed at a step:
Other members. Genes: NS334_16185 (A0A147HU63)
